A KEGG organism pathway
Organism: Natrialba magadii (Prokaryotes > Archaea > Methanobacteriota > Natrialba)
Projected from a reference pathway through KEGG orthologs, so not all of it need apply to this organism.

[Genes]
tif2a (Nmag_2502): translation initiation factor aIF-2 alpha subunit [K03237]
tif2b2 (Nmag_0985): translation initiation factor aIF-2 beta subunit / probable RNA-binding protein [K03238]
tif2c (Nmag_1486): translation initiation factor aIF-2 gamma subunit [K03242]
tif2Bd (Nmag_3347): translation initiation factor aIF-2B delta subunit [K03680]
Nmag_R0040: tRNA-Met [K14230]
Nmag_R0043: tRNA-Met [K14230]
dnaK (Nmag_0571): Hsp70-type molecular chaperone DnaK [K04043]
ths2 (Nmag_1469): thermosome subunit 2 [K04077; EC 5.6.1.7]
ths1 (Nmag_2095): thermosome subunit 1 [K04077; EC 5.6.1.7]
ths3 (Nmag_2827): thermosome subunit 3 [K04077; EC 5.6.1.7]

The pathway described above: Integrated stress response (ISR) signaling pathway - Natrialba magadii
KEGG pathway nmg04156
Class: Cellular Processes > Cell growth and death
